L-phenylalanine degradation in Semnornis frantzii

Class: Amino-acid degradation. Proteins placed by automatic annotation (unreviewed entries).

Sub-pathway: acetoacetate and fumarate from L-phenylalanine
Step 1 of 6: phenylalanine 4-monooxygenase (EC 1.14.16.1). Genes: Pah (SEMFRA_R00603, A0A7L2IYV4)
  (6R)-L-erythro-5,6,7,8-tetrahydrobiopterin + L-phenylalanine + O2 = (4aS,6R)-4a-hydroxy-L-erythro-5,6,7,8-tetrahydrobiopterin + L-tyrosine [RHEA:20273]
Step 2 of 6: tyrosine transaminase (EC 2.6.1.5); aromatic-amino-acid transaminase (EC 2.6.1.57). Genes: Tat (SEMFRA_R01397, A0A7L2ILW5)
  L-tyrosine + 2-oxoglutarate = 3-(4-hydroxyphenyl)pyruvate + L-glutamate [RHEA:15093]
Step 5 of 6: maleylacetoacetate isomerase (EC 5.2.1.2). Genes: Gstz1 (SEMFRA_R02687, A0A7L2IS98)
  4-maleylacetoacetate = 4-fumarylacetoacetate [RHEA:14817]
Step 6 of 6: fumarylacetoacetase (EC 3.7.1.2). Genes: Fah (SEMFRA_R07942, A0A7L2I6K1)
  4-fumarylacetoacetate + H2O = acetoacetate + fumarate + H(+) [RHEA:10244]
